RNA biosynthesis > organelle machinery > RNA polymerase activities > plastid-encoded RNA polymerase (PEP) complex > regulatory co-factor components > FSD2-interacting component PRDA1
Lupinus albus, MapMan bin assignment (PLAZA 5.0)

Identifier: 15.6.1.2.3.10
Parent bin: RNA biosynthesis > organelle machinery > RNA polymerase activities > plastid-encoded RNA polymerase (PEP) complex > regulatory co-factor components

Genes assigned to this bin (1):
- Lalb_Chr07g0194511
